Oxidoreductases: acting on the CH-NH group of donors (EC 1.5) in the metabolic network seed_Seed269797_3 of Methanosarcina barkeri MS

- L-Proline:NADP+ 5-oxidoreductase (rxn00931): L-proline + NADP(+) <=> (S)-1-pyrroline-5-carboxylate + NADPH + 2 H(+) [cytoplasm]. Genes: peg.658. EC 1.5.1.2
- L-Proline:NAD+ 5-oxidoreductase (rxn00929): L-proline + NAD(+) <=> NADH + (S)-1-pyrroline-5-carboxylate + 2 H(+) [cytoplasm]. Genes: peg.658. EC 1.5.1.2
- 5-methyltetrahydrofolate:NAD+ oxidoreductase (rxn04954): NADH + (6R)-5,10-methylene-5,6,7,8-tetrahydrofolate + H(+) <=> (6S)-5-methyl-5,6,7,8-tetrahydrofolate + NAD(+) [cytoplasm]. Genes: peg.2269. EC 1.5.1.54
- 5-methyltetrahydrofolate:NADP+ oxidoreductase (rxn00910): (6R)-5,10-methylene-5,6,7,8-tetrahydrofolate + NADPH + H(+) <=> (6S)-5-methyl-5,6,7,8-tetrahydrofolate + NADP(+) [cytoplasm]. Genes: peg.2269. EC 1.5.1.53, 1.5.1.20
- 5,10-methylenetetrahydrofolate:NADP+ oxidoreductase (rxn00907): (6R)-5,10-methylene-5,6,7,8-tetrahydrofolate + NADP(+) <=> (6R)-5,10-methenyltetrahydrofolate + NADPH [cytoplasm]. Genes: peg.2272. EC 1.5.1.5
- 5,6,7,8-tetrahydrofolate:NADP+ oxidoreductase (rxn00686): (6S)-5,6,7,8-tetrahydrofolate + NADP(+) <=> NADPH + H(+) + 7,8-dihydrofolate [cytoplasm]. Genes: peg.2271. EC 1.5.1.3
- 5,10-Methylenetetrahydromethanopterin:coenzyme-F420 oxidoreductase (rxn03085): 5,10-methylenetetrahydromethanopterin + Reduced coenzyme F420 + 4 H(+) <=> 5-methyl-5,6,7,8-tetrahydromethanopterin + coenzyme gamma-F420-2 [cytoplasm]. Genes: peg.370. EC 1.5.98.2
- dihydrofolate:NADP+ oxidoreductase (rxn01602): NADP(+) + 7,8-dihydrofolate <=> NADPH + H(+) + folate [cytoplasm]. Genes: peg.2271. EC 1.5.1.3
